Gut microbiome atlas model msp_1843: Galactose metabolism
Organism: unclassified Bacteroides (metagenomic species pangenome msp_1843)
13 reactions.
The model file names no subsystems; reactions are grouped by the subsystem or pathway that their identifiers have in BiGG, VMH, KEGG or MetaCyc, so a group may be only a fragment of its pathway.

reaction | equation | compartment | EC | gene rule | PMID
rxn00214: UDPglucose 4-epimerase | UDP-glucose ⇌ UDP-galactose | cytosol | 5.1.3.2 | - | -
rxn00358: UDP-D-galactopyranose furanomutase | UDP-galactose ⇌ UDP-D-galacto-1,4-furanose | cytosol | 5.4.99.9 | - | -
rxn00701: UDPglucose:alpha-D-galactose-1-phosphate uridylyltransferase | UDP-glucose + D-Galactose 1-phosphate ⇌ UDP-galactose + Glucose-1-phosphate | cytosol | 2.7.7.12 | - | -
rxn00819: Galactosylglycerol galactohydrolase | H2O + Galactosylglycerol → Glycerol + Galactose | cytosol | 3.2.1.22 | - | -
rxn00814: D-Galactose:oxygen 6-oxidoreductase | H2O + O2 + Galactose → H2O2 + H+ + D-Galactonate | cytosol | 1.1.3.9 | - | -
rxn00890: 1-alpha-D-Galactosyl-myo-inositol galactohydrolase | H2O + Galactinol → Galactose + L-Inositol | cytosol | 3.2.1.22 | - | -
rxn00977: Epimelibiose galactohydrolase | H2O + Epimelibiose → Galactose + D-Mannose | cytosol | 3.2.1.22 | - | -
rxn02093: Melibiitol galactohydrolase | H2O + Melibiitol → Galactose + Sorbitol | cytosol | 3.2.1.22 | - | -
rxn02596: a-galactosidase (stachyose) | H2O + Stachyose → Galactose + Melitose | cytosol | 3.2.1.22 | - | -
rxn00818: Raffinose galactohydrolase | H2O + Melitose → Sucrose + Galactose | cytosol | 3.2.1.22 | - | -
rxn00575: alpha-D-Glucoside glucohydrolase | H2O + Sucrose → D-Glucose + D-Fructose | cytosol | 3.2.1.20, 3.2.1.26, 3.2.1.48 | - | -
rxn03838 | H2O + Manninotriose → Galactose + Melibiose | cytosol | 3.2.1.22 | - | -
rxn00817: alpha-D-Glucoside glucohydrolase | H2O + Melibiose → D-Glucose + Galactose | cytosol | 3.2.1.20, 3.2.1.22 | - | -